A KEGG organism pathway
Organism: Kwoniella pini (Eukaryotes > Fungi > Basidiomycetes > Tremellomycetes)
Derived from the reference map by orthology, which does not show that the pathway is active here.

## Reaction sequence 1 (genes listed for only part of it)
Step 1: L-Tryptophan => L-Formylkynurenine. L-Tryptophan + Oxygen <=> L-Formylkynurenine (R00678, EC 1.13.11.52). Catalysed by indoleamine 2,3-dioxygenase: I206_100319 (30169375).
Step 2: L-Formylkynurenine => L-Kynurenine. Reaction R01959. No gene is listed for this step.
Step 3: L-Kynurenine => 3-Hydroxy-L-kynurenine. L-Kynurenine + Oxygen + NADPH + H+ <=> 3-Hydroxy-L-kynurenine + NADP+ + H2O (R01960, EC 1.14.13.9). Catalysed by kynurenine 3-monooxygenase: I206_100453 (30169245).
Step 4: 3-Hydroxy-L-kynurenine => 3-Hydroxyanthranilate. 3-Hydroxy-L-kynurenine + H2O <=> 3-Hydroxyanthranilate + L-Alanine (R02668, EC 3.7.1.3). Catalysed by kynureninase: I206_100496 (30169201).
Step 5: 3-Hydroxyanthranilate => 2-Amino-3-carboxymuconate semialdehyde. 3-Hydroxyanthranilate + Oxygen <=> 2-Amino-3-carboxymuconate semialdehyde (R02665, EC 1.13.11.6). Catalysed by 3-hydroxyanthranilate 3,4-dioxygenase: I206_103069 (30170296).
Step 6: 2-Amino-3-carboxymuconate semialdehyde => 2-Aminomuconate semialdehyde. Reaction R04323. No gene is listed for this step.
Step 7: 2-Aminomuconate semialdehyde => 2-Aminomuconate. Reaction R03889. No gene is listed for this step.

## Further reactions
* 5-Hydroxy-L-tryptophan => Serotonin. 5-Hydroxy-L-tryptophan <=> Serotonin + CO2 (R02701, EC 4.1.1.28). Catalysed by aromatic-L-amino-acid/L-tryptophan decarboxylase: I206_101698 (30174702).
* L-Tryptophan => Tryptamine. L-Tryptophan <=> Tryptamine + CO2 (R00685, EC 4.1.1.105, 4.1.1.28). Catalysed by aromatic-L-amino-acid/L-tryptophan decarboxylase: I206_101698.
* 3-Hydroxyanthranilate => Cinnavalininate. 2 3-Hydroxyanthranilate + 4 Oxygen <=> Cinnavalininate + 2 Superoxide + 2 Hydrogen peroxide + 2 H+ (R02670, EC 1.11.1.6). Catalysed by catalase: I206_103053 (30170312), I206_102768 (30171492).
* Indole-3-acetaldehyde => Indole-3-acetate. Indole-3-acetaldehyde + NAD+ + H2O <=> Indole-3-acetate + NADH + H+ (R02678, EC 1.2.1.3). Catalysed by aldehyde dehydrogenase (NAD+): I206_104517 (30170417), I206_107240 (30173584), I206_106741 (30175740); aldehyde dehydrogenase family 7 member A1: I206_106391 (30175564).
* (Indol-3-yl)acetamide => Indole-3-acetate. (Indol-3-yl)acetamide + H2O <=> Indole-3-acetate + Ammonia (R03096, EC 3.5.1.4). Catalysed by amidase: I206_101028 (30168667), I206_107509 (30174206), I206_102184 (30175092), I206_102204 (30175941).
* L-Tryptophan => Indolepyruvate. L-Tryptophan + 2-Oxoglutarate <=> Indolepyruvate + L-Glutamate (R00684, EC 2.6.1.27). Catalysed by tryptophan aminotransferase: I206_106916 (30173908).
* L-Formylkynurenine => Formylanthranilate. L-Formylkynurenine + H2O <=> Formylanthranilate + L-Alanine (R03936, EC 3.7.1.3). Catalysed by kynureninase: I206_100496.
* L-Kynurenine => Anthranilate. L-Kynurenine + H2O <=> Anthranilate + L-Alanine (R00987, EC 3.7.1.3). Catalysed by kynureninase: I206_100496.
* L-Kynurenine => 4-(2-Aminophenyl)-2,4-dioxobutanoate. L-Kynurenine + 2-Oxoglutarate <=> 4-(2-Aminophenyl)-2,4-dioxobutanoate + L-Glutamate (R01956, EC 2.6.1.7). Catalysed by kynurenine aminotransferase: I206_104400 (30172386).
* 3-Hydroxy-L-kynurenine => 4-(2-Amino-3-hydroxyphenyl)-2,4-dioxobutanoate. 3-Hydroxy-L-kynurenine + 2-Oxoglutarate <=> 4-(2-Amino-3-hydroxyphenyl)-2,4-dioxobutanoate + L-Glutamate (R04171, EC 2.6.1.7). Catalysed by kynurenine aminotransferase: I206_104400.
* 2-Oxoadipate => Glutaryl-CoA. 2-Oxoadipate + CoA + NAD+ <=> Glutaryl-CoA + CO2 + NADH + H+ (R01933, EC 1.2.1.-). Catalysed by dihydrolipoyl dehydrogenase: I206_101606 (30174793); 2-oxoglutarate dehydrogenase E2 component (dihydrolipoamide succinyltransferase): I206_103592 (30169774); 2-oxoadipate dehydrogenase E1 component: I206_102741 (30171465).
* Glutaryl-CoA => Crotonoyl-CoA. Glutaryl-CoA + Electron-transferring flavoprotein <=> Crotonoyl-CoA + Reduced electron-transferring flavoprotein + CO2 (R02488, EC 1.3.8.6). Catalysed by glutaryl-CoA dehydrogenase: I206_107694 (30174397).
* Crotonoyl-CoA => (S)-3-Hydroxybutanoyl-CoA. (S)-3-Hydroxybutanoyl-CoA <=> Crotonoyl-CoA + H2O (R03026, EC 4.2.1.17). Catalysed by enoyl-CoA hydratase: I206_103821 (30176142).
* (S)-3-Hydroxybutanoyl-CoA => Acetoacetyl-CoA. (S)-3-Hydroxybutanoyl-CoA + NAD+ <=> Acetoacetyl-CoA + NADH + H+ (R01975, EC 1.1.1.35). Catalysed by 3-hydroxyacyl-CoA dehydrogenase: I206_106014 (30173206).
* Acetoacetyl-CoA => Acetyl-CoA. 2 Acetyl-CoA <=> CoA + Acetoacetyl-CoA (R00238, EC 2.3.1.9). Catalysed by acetyl-CoA C-acetyltransferase: I206_102388 (30171104).
* 5-Hydroxy-L-tryptophan => 5-Hydroxyindolepyruvate. 5-Hydroxy-L-tryptophan + 2-Oxoglutarate <=> 5-Hydroxyindolepyruvate + L-Glutamate (R02700, EC 2.6.1.27). Catalysed by tryptophan aminotransferase: I206_106916.
* 5-Hydroxy-L-tryptophan => 5-Hydroxy-N-formylkynurenine. 5-Hydroxy-L-tryptophan + Oxygen <=> 5-Hydroxy-N-formylkynurenine (R02702, EC 1.13.11.52). Catalysed by indoleamine 2,3-dioxygenase: I206_100319.
* 5-Hydroxykynurenine => 5-Hydroxykynurenamine. 5-Hydroxykynurenamine + CO2 <=> 5-Hydroxykynurenine (R04909, EC 4.1.1.28). Catalysed by aromatic-L-amino-acid/L-tryptophan decarboxylase: I206_101698.
* 5-Hydroxyindoleacetaldehyde => 5-Hydroxyindoleacetate. 5-Hydroxyindoleacetaldehyde + NAD+ + H2O <=> 5-Hydroxyindoleacetate + H+ + NADH (R04903, EC 1.2.1.3). Catalysed by aldehyde dehydrogenase (NAD+): I206_104517, I206_107240, I206_106741; aldehyde dehydrogenase family 7 member A1: I206_106391.
* Serotonin => Formyl-5-hydroxykynurenamine. Serotonin + Oxygen <=> Formyl-5-hydroxykynurenamine (R02909, EC 1.13.11.52). Catalysed by indoleamine 2,3-dioxygenase: I206_100319.
* Melatonin => Formyl-N-acetyl-5-methoxykynurenamine. Melatonin + Oxygen <=> Formyl-N-acetyl-5-methoxykynurenamine (R03628, EC 1.13.11.52). Catalysed by indoleamine 2,3-dioxygenase: I206_100319.

## Other genes on the map
* I206_103345 (30170018): (RefSeq) uncharacterized protein [K00838; EC 2.6.1.57, 2.6.1.39, 2.6.1.27, 2.6.1.5]
* I206_106271 (30173466): (RefSeq) uncharacterized protein [K00838; EC 2.6.1.57, 2.6.1.39, 2.6.1.27, 2.6.1.5]
* I206_106388 (30175561): (RefSeq) uncharacterized protein [K00838; EC 2.6.1.57, 2.6.1.39, 2.6.1.27, 2.6.1.5]

Name of this pathway: Tryptophan metabolism - Kwoniella pini
KEGG pathway kpin00380
Class: Metabolism > Amino acid metabolism
